Oxidative Phosphorylation in Mycobacterium acapulcensis CSURP1424
Subsystem of EMBL GEMs Mycobacterium acapulcensis CSURP1424, a genome-scale metabolic model of Mycobacterium acapulcensis CSURP1424. It holds 23 reactions and 38 genes.
The model file names no subsystems; reactions are grouped by the subsystem or pathway that their identifiers have in BiGG, VMH, KEGG or MetaCyc, so a group may be only a fragment of its pathway.

1. Calcium transport via ABC system, EC 3.6.3.8
   ATP [cytosol] + H2O [cytosol] + Calcium [extracellular space] => ADP [cytosol] + Calcium [cytosol] + H+ [cytosol] + Phosphate [cytosol]

2. Cytochrome oxidase bd (ubiquinol-8: 2 protons)
   2 H+ [cytosol] + 0.5 O2 [cytosol] + Ubiquinol-8 [cytosol] => H2O [cytosol] + Ubiquinone-8 [cytosol] + 2 H+ [extracellular space]
   Genes: WP_064419770.1 and WP_064426689.1 and WP_066808952.1 and WP_083997577.1

3. Formate dehydrogenase (quinone-8: 2 protons), EC 1.2.2.1
   Formate [cytosol] + 3 H+ [cytosol] + Ubiquinone-8 [cytosol] => CO2 [cytosol] + Ubiquinol-8 [cytosol] + 2 H+ [extracellular space]
   Genes: WP_066808063.1

4. Glucose dehydrogenase (ubiquinone-8 as acceptor) (periplasm)
   Ubiquinone-8 [cytosol] + D-Glucose [periplasm] + H2O [periplasm] => Ubiquinol-8 [cytosol] + D-Gluconate [periplasm] + H+ [periplasm]
   Genes: WP_082694250.1

5. Hydrogenase (ubiquinone-8: 2 protons) (periplasm)
   2 H+ [cytosol] + H2 [cytosol] + Ubiquinone-8 [cytosol] => Ubiquinol-8 [cytosol] + 2 H+ [periplasm]
   Genes: WP_064395261.1 and WP_064416985.1

6. Hydrogenase (Demethylmenaquinone-8: 2 protons) (periplasm), EC 1.18.99.1
   2-Demethylmenaquinone 8 [cytosol] + 2 H+ [cytosol] + H2 [cytosol] => 2-Demethylmenaquinol 8 [cytosol] + 2 H+ [periplasm]
   Genes: WP_064395261.1 and WP_064416985.1

7. L-Lactate dehydrogenase (ubiquinone), EC 1.1.2.3
   L-Lactate + Ubiquinone-8 => Pyruvate + Ubiquinol-8  (cytosol)
   Genes: WP_064425704.1 or WP_066809309.1

8. NADH dehydrogenase (ubiquinone-8 )
   H+ + NADH + Ubiquinone-8 => NAD+ + Ubiquinol-8  (cytosol)
   Genes: WP_064393723.1 or WP_064420214.1

9. NADH dehydrogenase (demethylmenaquinone-8 & 0 protons)
   2-Demethylmenaquinone 8 + H+ + NADH => 2-Demethylmenaquinol 8 + NAD+  (cytosol)
   Genes: WP_064393723.1 or WP_064420214.1

10. NADPH Quinone Reductase (Ubiquinone-8)
   H+ + NADPH + Ubiquinone-8 => NADP+ + Ubiquinol-8  (cytosol)
   Genes: WP_099047985.1

11. NAD transhydrogenase, EC 1.6.1.3
   NAD+ + NADPH => NADH + NADP+  (cytosol)
   Genes: WP_064394622.1 and WP_064427984.1 and WP_064427985.1

12. Nitrate reductase (Ubiquinol-8)
   2 H+ [cytosol] + Nitrate [cytosol] + Ubiquinol-8 [cytosol] => H2O [cytosol] + Nitrite [cytosol] + Ubiquinone-8 [cytosol] + 2 H+ [extracellular space]
   Genes: WP_064399585.1 and WP_064399587.1 and WP_064426974.1 and WP_099048002.1

13. Nitrite Reductase (NADH), EC 1.7.1.4
   5 H+ + 3 NADH + Nitrite => 2 H2O + 3 NAD+ + Ammonium  (cytosol)
   Genes: WP_064399951.1 and WP_064424920.1 and WP_099047971.1

14. QRr
   H+ + NADPH + Ubiquinone => NADP+ + Ubiquinol  (cytosol)
   Genes: WP_064418458.1

15. Thioredoxin reductase (NADPH), EC 1.8.1.9
   H+ + NADPH + Oxidized thioredoxin => NADP+ + Reduced thioredoxin  (cytosol)
   Genes: WP_064394701.1 or WP_064395502.1 or WP_064397557.1 or WP_066808477.1 or WP_066811240.1

16. Crotonobetainyl-CoA: carnitine CoA transferase, EC 2.8.3.21
   L-Carnitine + Crotonobetainyl-CoA <=> L-Carnitinyl-CoA + Crotonobetaine  (cytosol)
   Genes: WP_082695020.1

17. Carnityl-CoA dehydratse, EC 4.2.1.149
   L-Carnitinyl-CoA <=> Crotonobetainyl-CoA + H2O  (cytosol)
   Genes: WP_064397637.1

18. CYO1a
   2 H+ [cytosol] + 2 Ferricytochrome c [cytosol] + Ubiquinol [cytosol] => 2 H+ [extracellular space] + 2 Ferrocytochrome c C42H53FeN8O6S2 [cytosol] + Ubiquinone [cytosol]
   Genes: WP_066808549.1 and WP_066808552.1 and WP_094293474.1

19. CYO1b
   0.5 O2 + 2 Ferrocytochrome c C42H53FeN8O6S2 => H2O + 2 Ferricytochrome c  (cytosol)
   Genes: WP_064395485.1 and WP_064398845.1 and WP_066808541.1 and WP_066808554.1

20. Hydrogenase (menaquinone8: 2 protons) (periplasm)
   2 H+ [cytosol] + H2 [cytosol] + Menaquinone 8 [cytosol] => Menaquinol 8 [cytosol] + 2 H+ [periplasm]
   Genes: WP_064395261.1 and WP_064416985.1

21. Nitrate reductase (Menaquinol-8)
   2 H+ [cytosol] + Menaquinol 8 [cytosol] + Nitrate [cytosol] => H2O [cytosol] + Menaquinone 8 [cytosol] + Nitrite [cytosol] + 2 H+ [extracellular space]
   Genes: WP_064399585.1 and WP_064399587.1 and WP_064426974.1 and WP_099048002.1

22. L-Lactate dehydrogenase (menaquinone), EC 1.1.2.3
   L-Lactate + Menaquinone 8 => Menaquinol 8 + Pyruvate  (cytosol)
   Genes: WP_064425704.1 or WP_066809309.1

23. NADH dehydrogenase (menaquinone-8 & 0 protons)
   H+ + Menaquinone 8 + NADH => Menaquinol 8 + NAD+  (cytosol)
   Genes: WP_064393723.1 or WP_064420214.1

Genes: WP_082695020.1, WP_064397637.1, WP_066808549.1, WP_066808552.1, WP_094293474.1, WP_064395485.1, WP_064398845.1, WP_066808541.1, WP_066808554.1, WP_064419770.1, WP_064426689.1, WP_066808952.1, WP_083997577.1, WP_066808063.1, WP_082694250.1, WP_064395261.1, WP_064416985.1, WP_064425704.1, WP_066809309.1, WP_064393723.1, WP_064420214.1, WP_099047985.1, WP_064394622.1, WP_064427984.1, WP_064427985.1, WP_064399585.1, WP_064399587.1, WP_064426974.1, WP_099048002.1, WP_064399951.1, WP_064424920.1, WP_099047971.1, WP_064418458.1, WP_064394701.1, WP_064395502.1, WP_064397557.1, WP_066808477.1, WP_066811240.1